A KEGG organism pathway
Organism: Geotrypetes seraphini (Gaboon caecilian) (Eukaryotes > Animals > Amphibians > Gymnophiona)
Derived from the reference map by orthology, which does not show that the pathway is active here.

Reaction sequence 1:
1. sn-Glycerol 3-phosphate => 1-Acyl-sn-glycerol 3-phosphate. sn-Glycerol 3-phosphate + Acyl-CoA <=> 1-Acyl-sn-glycerol 3-phosphate + CoA (R00851, EC 2.3.1.15). Catalysed by glycerol-3-phosphate O-acyltransferase 1/2: GPAM (117358637), GPAT2 (117361891); glycerol-3-phosphate O-acyltransferase 3/4: GPAT4 (117362863), GPAT3 (117369314).
2. 1-Acyl-sn-glycerol 3-phosphate => Phosphatidate. Phosphatidate + CoA <=> 1-Acyl-sn-glycerol 3-phosphate + Acyl-CoA (R02241, EC 2.3.1.51). Catalysed by lysophosphatidate acyltransferase: AGPAT1 (117346569), AGPAT2 (117367708); lysocardiolipin and lysophospholipid acyltransferase: LCLAT1 (117357455); lysophospholipid acyltransferase 1/2: MBOAT1 (117355663), MBOAT2 (117356934), 117364569; lysophosphatidic acid acyltransferase / lysophosphatidylinositol acyltransferase: AGPAT4 (117358244), AGPAT3 (117359364); lysophosphatidiate acyltransferase: AGPAT5 (117357419).
3. Phosphatidate => 1,2-Diacyl-sn-glycerol. Phosphatidate + H2O <=> 1,2-Diacyl-sn-glycerol + Orthophosphate (R02239, EC 3.1.3.4). Catalysed by phospholipid phosphatase: PLPP3 (117346696), 117349984, PLPP1 (117354204), PLPP2 (117366062); phosphatidate phosphatase LPIN: LPIN3 (117345628), LPIN2 (117355433), LPIN1 (117357377); diacylglycerol diphosphate phosphatase / phosphatidate phosphatase: PLPP4 (117359767), PLPP5 (117362740).
4. 1,2-Diacyl-sn-glycerol => Triacylglycerol. Triacylglycerol + CoA <=> 1,2-Diacyl-sn-glycerol + Acyl-CoA (R02251, EC 2.3.1.20). Catalysed by diacylglycerol O-acyltransferase 1: 117350610, DGAT1 (117355060); diacylglycerol O-acyltransferase 2: MOGAT3 (117350625), DGAT2 (117363001), 117366878.

Reaction sequence 2:
1. Triacylglycerol => 1,2-Diacyl-sn-glycerol. Triacylglycerol + H2O <=> 1,2-Diacyl-sn-glycerol + Fatty acid (R02250, EC 3.1.1.3). Catalysed by bile salt-stimulated lipase: CEL (117367925); patatin-like phospholipase domain-containing protein 3: 117364188; pancreatic lipase-related protein 1: 117359555; patatin-like phospholipase domain-containing protein 2: PNPLA2 (117352088); hepatic triacylglycerol lipase: LIPC (117347947); endothelial lipase: LIPG (117355712).
2. 1,2-Diacyl-sn-glycerol => 1-Acylglycerol. 1,2-Diacyl-sn-glycerol + H2O <=> 1-Acylglycerol + Fatty acid (R02687, EC 3.1.1.3). Catalysed by bile salt-stimulated lipase: CEL; patatin-like phospholipase domain-containing protein 3: 117364188; pancreatic lipase-related protein 1: 117359555; patatin-like phospholipase domain-containing protein 2: PNPLA2; hepatic triacylglycerol lipase: LIPC; endothelial lipase: LIPG.
3. 1-Acylglycerol => Glycerol. 1-Acylglycerol + H2O <=> Glycerol + Fatty acid (R01351, EC 3.1.1.23). Catalysed by acylglycerol lipase: MGLL (117351311); abhydrolase domain-containing protein 16A: ABHD16A (117346623).

Further reactions:
- Glycerol => sn-Glycerol 3-phosphate. ATP + Glycerol <=> ADP + sn-Glycerol 3-phosphate (R00847, EC 2.7.1.30). Catalysed by glycerol kinase: GK (117362437).
- 1-Acylglycerol => 1-Acyl-sn-glycerol 3-phosphate. ATP + 1-Acylglycerol <=> ADP + 1-Acyl-sn-glycerol 3-phosphate (R02757, EC 2.7.1.94). Catalysed by acylglycerol kinase: AGK (117366687).
- 1-Acylglycerol => 1,2-Diacyl-sn-glycerol. Acyl-CoA + 1-Acylglycerol <=> CoA + 1,2-Diacyl-sn-glycerol (R03755, EC 2.3.1.22). Catalysed by 2-acylglycerol O-acyltransferase 2: 117350500, MOGAT2 (117362567); 2-acylglycerol O-acyltransferase 1: MOGAT1 (117366318); DGAT1/2-independent enzyme synthesizing storage lipids: TMEM68 (117355305).
- 1,2-Diacyl-sn-glycerol => Phosphatidate. ATP + 1,2-Diacyl-sn-glycerol <=> ADP + Phosphatidate (R02240, EC 2.7.1.107). Catalysed by diacylglycerol kinase (ATP): DGKZ (117352170), DGKB (117354105), DGKA (117356978), DGKK (117361310), DGKH (117362140), DGKI (117366415), DGKD (117367307), DGKE (117368346).
- Digalactosyl-diacylglycerol => 1,2-Diacyl-3-beta-D-galactosyl-sn-glycerol. Digalactosyl-diacylglycerol + H2O <=> 1,2-Diacyl-3-beta-D-galactosyl-sn-glycerol + D-Galactose (R04470, EC 3.2.1.22). Catalysed by alpha-galactosidase: 117360984, GLA (117360986).
- Triacylglycerol => Fatty acid + 1,2-Diacyl-sn-glycerol. Glycerol + Fatty acid <=> Triacylglycerol (R01350, EC 3.1.1.34). Catalysed by lipoprotein lipase: LPL (117346328).
- 1-Acylglycerol => 1,2-Diacyl-sn-glycerol. 2,3-Dehydroacyl-CoA + 1-Acylglycerol <=> CoA + 1,2-Diacyl-sn-glycerol (R03756, EC 2.3.1.22). Catalysed by 2-acylglycerol O-acyltransferase 2: 117350500, MOGAT2; 2-acylglycerol O-acyltransferase 1: MOGAT1; DGAT1/2-independent enzyme synthesizing storage lipids: TMEM68.
- Glycerone => Glycerone phosphate. ATP + Glycerone <=> ADP + Glycerone phosphate (R01011, EC 2.7.1.29). Catalysed by triose/dihydroxyacetone kinase / FAD-AMP lyase (cyclizing): TKFC (117352016).
- Glycerol <=> D-Glyceraldehyde. Glycerol + NAD+ <=> D-Glyceraldehyde + NADH + H+ (R01036, EC 1.1.1.21). Catalysed by aldehyde reductase: 117363273.
- D-Glyceraldehyde <=> D-Glycerate. D-Glyceraldehyde + NAD+ + H2O <=> D-Glycerate + NADH + H+ (R01752, EC 1.2.1.3). Catalysed by aldehyde dehydrogenase (NAD+): ALDH3A2 (117348868), ALDH2 (117365040), ALDH16A1 (117367818); aldehyde dehydrogenase family 9 member A1: ALDH9A1 (117367636); aldehyde dehydrogenase family 7 member A1: ALDH7A1 (117352532).
- D-Glycerate => 2-Phospho-D-glycerate. D-Glycerate + ATP <=> 2-Phospho-D-glycerate + ADP (R08572, EC 2.7.1.165). Catalysed by glycerate 2-kinase: GLYCTK (117351076).
- Glycerol <=> D-Glyceraldehyde. Glycerol + NADP+ <=> D-Glyceraldehyde + NADPH + H+ (R01041, EC 1.1.1.2, 1.1.1.21). Catalysed by alcohol dehydrogenase (NADP+): AKR1A1 (117346449), 117356745; aldehyde reductase: 117363273.

Name of this pathway: Glycerolipid metabolism - Geotrypetes seraphini (Gaboon caecilian)
KEGG pathway gsh00561
Class: Metabolism > Lipid metabolism

Modules complete in this genome:
- Acylglycerol degradation (M00098)
- Triacylglycerol biosynthesis (M00089)
